DNA damage response > DNA damage sensing and signalling > DNA damage checkpoint activation > 9-1-1 DNA damage sensor complex > component RAD1-LIKE
Ananas comosus, MapMan bin assignment (PLAZA 5.0)

Identifier: 14.1.3.2.2
Parent bin: DNA damage response > DNA damage sensing and signalling > DNA damage checkpoint activation > 9-1-1 DNA damage sensor complex

Genes assigned to this bin (2):
- Aco027294
- Aco030691
